# External stimuli response > light > UV-B light > regulatory protein (RUP)

Organism: Elaeis guineensis
Source: MapMan bin assignment (PLAZA 5.0)

Genes assigned to this bin (1):
- p5.00_sc00197_p0007

Identifier: 26.1.3.3
Parent bin: External stimuli response > light > UV-B light
